Organism: Fusarium mangiferae. Proteins placed by automatic annotation (unreviewed entries).

Other members. Genes: FMAN_05662 (A0A1L7SL35), FMAN_09065 (A0A1L7T6G0), FMAN_08041 (A0A1L7U480)

Pathway: protein sumoylation (protein modification) in Fusarium mangiferae.
